# Protein biosynthesis > ribosome biogenesis > large ribosomal subunit (LSU) > LSU processome > pre-60S ribosomal subunit nuclear assembly > assembly factor (NLE)

Organism: Eragrostis curvula
Source: MapMan bin assignment (PLAZA 5.0)

Genes assigned to this bin (2):
- EJB05_36282
- EJB05_55652

Identifier: 17.1.2.2.1.12
Parent bin: Protein biosynthesis > ribosome biogenesis > large ribosomal subunit (LSU) > LSU processome > pre-60S ribosomal subunit nuclear assembly
